IMP biosynthesis via de novo pathway in Helicobacter cetorum MIT 99-5656

Class: Purine metabolism. Proteins placed by automatic annotation (unreviewed entries).

Sub-pathway: 5-amino-1-(5-phospho-D-ribosyl)imidazole-4-carboxamide from 5-amino-1-(5-phospho-D-ribosyl)imidazole-4-carboxylate
Step 2 of 2: adenylosuccinate lyase (EC 4.3.2.2). Genes: HCD_08020 (I0EUG9)
  (2S)-2-[5-amino-1-(5-phospho-beta-D-ribosyl)imidazole-4-carboxamido]succinate = 5-amino-1-(5-phospho-beta-D-ribosyl)imidazole-4-carboxamide + fumarate [RHEA:23920]
  N(6)-(1,2-dicarboxyethyl)-AMP = fumarate + AMP [RHEA:16853]

Sub-pathway: N(1)-(5-phospho-D-ribosyl)glycinamide from 5-phospho-alpha-D-ribose 1-diphosphate
Step 2 of 2: phosphoribosylamine--glycine ligase (EC 6.3.4.13). Genes: purD (HCD_02965, I0ERP0)
  5-phospho-beta-D-ribosylamine + glycine + ATP = N(1)-(5-phospho-beta-D-ribosyl)glycinamide + ADP + phosphate + H(+) [RHEA:17453]

Sub-pathway: formate from 10-formyl-5,6,7,8-tetrahydrofolate
Step 1 of 1: formyltetrahydrofolate deformylase (EC 3.5.1.10). Genes: purU (HCD_00860, I0EQI5)
  (6R)-10-formyltetrahydrofolate + H2O = (6S)-5,6,7,8-tetrahydrofolate + formate + H(+) [RHEA:19833]
